Organism: Zostera marina
Source: MapMan bin assignment (PLAZA 5.0)

Pyrroline-5-carboxylate synthetase (2):
Zosma04g15330, Zosma06g24890

Pyrroline-5-carboxylate reductase (2):
Zosma01g39350, Zosma02g17570

MapMan bin: Amino acid metabolism > biosynthesis > glutamate family > glutamate-derived amino acids > proline > main pathway
Identifier: 4.1.1.1.4.1
Parent bin: Amino acid metabolism > biosynthesis > glutamate family > glutamate-derived amino acids > proline
Child terms with annotated genes: Amino acid metabolism > biosynthesis > glutamate family > glutamate-derived amino acids > proline > main pathway > pyrroline-5-carboxylate synthetase (2); Amino acid metabolism > biosynthesis > glutamate family > glutamate-derived amino acids > proline > main pathway > pyrroline-5-carboxylate reductase (2)
